L-valine biosynthesis in Thermochromatium tepidum ATCC 43061

Class: Amino-acid biosynthesis. Proteins placed by automatic annotation (unreviewed entries).

Sub-pathway: L-valine from pyruvate
Step 1 of 4: acetolactate synthase (EC 2.2.1.6). Genes: ilvB (E6P07_07415, A0A6I6DYZ4), ilvN (E6P07_03030, A0A6I6E6B8), ilvB (E6P07_03025, A0A6I6EFA3)
  2 pyruvate + H(+) = (2S)-2-acetolactate + CO2 [RHEA:25249]
Step 2 of 4: ketol-acid reductoisomerase (NADP(+)) (EC 1.1.1.86); ketol-acid reductoisomerase [NAD(P)(+)] (EC 1.1.1.383). Genes: ilvC (E6P07_03035, A0A6I6EAT8)
  (2R)-2,3-dihydroxy-3-methylbutanoate + NADP(+) = (2S)-2-acetolactate + NADPH + H(+) [RHEA:22068]
  (2R,3R)-2,3-dihydroxy-3-methylpentanoate + NADP(+) = (S)-2-ethyl-2-hydroxy-3-oxobutanoate + NADPH + H(+) [RHEA:13493]
Step 3 of 4: dihydroxy-acid dehydratase (EC 4.2.1.9). Genes: ilvD (E6P07_05195, A0A6I6E0G6)
  (2R)-2,3-dihydroxy-3-methylbutanoate = 3-methyl-2-oxobutanoate + H2O [RHEA:24809]
  (2R,3R)-2,3-dihydroxy-3-methylpentanoate = (S)-3-methyl-2-oxopentanoate + H2O [RHEA:27694]
Step 4 of 4: branched-chain-amino-acid transaminase (EC 2.6.1.42). Genes: ilvE (E6P07_00685, A0A6I6E9M8)
  L-valine + 2-oxoglutarate = 3-methyl-2-oxobutanoate + L-glutamate [RHEA:24813]
  L-leucine + 2-oxoglutarate = 4-methyl-2-oxopentanoate + L-glutamate [RHEA:18321]
  L-isoleucine + 2-oxoglutarate = (S)-3-methyl-2-oxopentanoate + L-glutamate [RHEA:24801]
